NTF3: predicted functional interactions
Reactome functional interaction network. Organism: Homo sapiens.

- NTF3 has a predicted functional interaction (classifier score) with BDNF (0.90).